One subsystem of 498199.7 (emmamglass/ProbioticsAndWomensHealth), a genome-scale metabolic model of Dietzia cercidiphylli: 3 reactions and 1 gene.
The model file names no subsystems; reactions are grouped by the subsystem or pathway that their identifiers have in BiGG, VMH, KEGG or MetaCyc, so a group may be only a fragment of its pathway.
The model names genes by KEGG entries, such as pae:PA2932. These are probably homologs, not this organism's own genes.

- Trinitrotoluene + 2 NADPH + 2 H+ ⇌ 4-Hydroxylamino-2,6-dinitrotoluene + H2O + 2 NADP in the cytosol. rxn07804 (EC 1.-.-.-), encoded by pae:PA2932.
- 2 NADH + 2 H+ + Trinitrotoluene ⇌ H2O + 2 NAD + 4-Hydroxylamino-2,6-dinitrotoluene in the cytosol. rxn07807 (EC 1.-.-.-), encoded by pae:PA2932.
- 2 NADH + 2 H+ + Trinitrotoluene ⇌ 2-Hydroxylamino-4,6-dinitrotoluene + H2O + 2 NAD in the cytosol. rxn07832 (EC 1.-.-.-), encoded by pae:PA2932.

Subsystem: Nitrotoluene degradation